Pathway: Selenocompound metabolism - Blautia parvula
KEGG pathway blar00450
Organism: Blautia parvula (Prokaryotes > Bacteria > Clostridia > Blautia)
Derived from the reference map by orthology, which does not show that the pathway is active here.
Class: Metabolism > Metabolism of other amino acids

[Reactions]
- Hydrogen selenide => Selenophosphoric acid. ATP + Hydrogen selenide + H2O <=> AMP + Selenophosphoric acid + Orthophosphate (R03595, EC 2.7.9.3). Catalysed by selenide, water dikinase: selD (LC508_10865).
- L-Selenocystathionine => Selenohomocysteine. L-Selenocystathionine + H2O <=> Selenohomocysteine + Ammonia + Pyruvate (R04941, EC 4.4.1.13). Catalysed by cysteine-S-conjugate beta-lyase: LC508_19135.
- Selenohomocysteine => L-Selenomethionine. Selenohomocysteine + 5-Methyltetrahydropteroyltri-L-glutamate <=> L-Selenomethionine + Tetrahydropteroyltri-L-glutamate (R09365, EC 2.1.1.13). Catalysed by 5-methyltetrahydrofolate--homocysteine methyltransferase: LC508_27405.
- L-Selenomethionine => Selenomethionyl-tRNA(Met). ATP + L-Selenomethionine + tRNA(Met) <=> AMP + Diphosphate + Selenomethionyl-tRNA(Met) (R04773, EC 6.1.1.10). Catalysed by methionyl-tRNA synthetase: metG (LC508_21210).
- Selenate => Selenite. Selenite + H2O + Ferricytochrome c <=> Selenate + Ferrocytochrome c (R07229, EC 1.97.1.9). Catalysed by putative selenate reductase: ygfK (LC508_07585).
- Selenite => Hydrogen selenide. Hydrogen selenide + 3 NADP+ + 3 H2O <=> Selenite + 3 NADPH + 5 H+ (R03596, EC 1.8.1.9). Catalysed by thioredoxin reductase (NADPH): LC508_05780, LC508_06180, trxB (LC508_07990), LC508_16875, trxB (LC508_21630).
- Methylselenic acid => Methaneselenol. 2 NADPH + 2 H+ + Methylselenic acid <=> 2 NADP+ + 2 H2O + Methaneselenol (R09372, EC 1.8.1.9). Catalysed by thioredoxin reductase (NADPH): LC508_05780, LC508_06180, trxB, LC508_16875.
